TRNA-queuosine biosynthesis in Mycolicibacterium doricum

Class: tRNA modification. Proteins placed by automatic annotation (unreviewed entries).

Member: tRNA-guanosine(34) preQ1 transglycosylase (EC 2.4.2.29). Genes: tgt (AWC01_14745, A0A1X1T2V7)
  7-aminomethyl-7-carbaguanine + guanosine(34) in tRNA = 7-aminomethyl-7-carbaguanosine(34) in tRNA + guanine [RHEA:24104]
